One subsystem of AGORA2 Anaerococcus hydrogenalis ACS 025 V Sch4, a genome-scale metabolic model of Anaerococcus hydrogenalis ACS 025 V Sch4, version 2.01: 27 reactions and 44 genes.

1. alcohol dehydrogenase (ethanol), EC 1.1.1.1, 1.1.1.71
   Ethanol + NAD+ <=> Acetaldehyde + H+ + NADH  (cytosol)
   Genes: (HMPREF9246_RS07380 or HMPREF9246_RS07095) or (HMPREF9246_RS07380 or HMPREF9246_RS07095)

2. Aldehyde Dehydrogenase (Acetaldehyde, NAD), EC 1.2.1.3, 1.2.1.5
   Acetaldehyde + H2O + NAD+ => Acetate + 2 H+ + NADH  (cytosol)
   Genes: HMPREF9246_RS08210 or WP_004817956.1 or CJ192_RS05810 [WP_004817938.1] or WP_004818276.1

3. Acetyl Coenzyme A Synthetase, EC 6.2.1.1
   Acetate + ATP + CoA => Acetyl-CoA + AMP + Diphosphate  (cytosol)

4. Enolase, EC 4.2.1.11
   D-Glycerate 2-phosphate <=> H2O + Phosphoenolpyruvate  (cytosol)
   Genes: HMPREF9246_RS03005

5. Pyruvate Kinase, EC 2.7.1.40
   ADP + H+ + Phosphoenolpyruvate => ATP + Pyruvate  (cytosol)
   Genes: WP_004818079.1 or HMPREF9246_RS07415

6. L-Lactate Dehydrogenase, EC 1.1.1.27
   L-lactate + NAD+ <=> H+ + NADH + Pyruvate  (cytosol)
   Genes: (HMPREF9246_RS02055 or CJ192_RS03120 [WP_004817662.1] or HMPREF9246_RS05875 or WP_004816524.1) or (HMPREF9246_RS05875 or WP_004816524.1 or HMPREF9246_RS02055 or CJ192_RS03120 [WP_004817662.1])

7. Pyruvate,phosphate dikinase., EC 2.7.9.1
   ATP + phosphate + Pyruvate => AMP + H+ + Phosphoenolpyruvate + Diphosphate  (cytosol)
   Genes: WP_004818804.1 or HMPREF9246_RS09280

8. fructose-1-phosphate kinase, EC 2.7.1.56
   ATP + D-Fructose 1-phosphate => ADP + D-Fructose 1,6-bisphosphate + H+  (cytosol)
   Genes: unknown gene and (HMPREF9246_RS09065 or CJ192_RS08265 [WP_004818644.1] or WP_004818271.1 or HMPREF9246_RS08220)

9. Fructose-Bisphosphate Aldolase, EC 4.1.2.13
   D-Fructose 1,6-bisphosphate <=> Dihydroxyacetone phosphate + Glyceraldehyde 3-phosphate  (cytosol)
   Genes: HMPREF9246_RS05060

10. Triose-Phosphate Isomerase, EC 5.3.1.1
   Dihydroxyacetone phosphate <=> Glyceraldehyde 3-phosphate  (cytosol)
   Genes: HMPREF9246_RS03010 or HMPREF9246_RS06785

11. Glyceraldehyde-3-Phosphate Dehydrogenase, EC 1.2.1.12, 1.2.1.59
   Glyceraldehyde 3-phosphate + NAD+ + phosphate <=> 3-Phospho-D-glyceroyl phosphate + H+ + NADH  (cytosol)
   Genes: HMPREF9246_RS03020

12. Acylphosphatase, EC 3.6.1.7
   3-Phospho-D-glyceroyl phosphate + H2O => 3-Phospho-D-glycerate + H+ + phosphate  (cytosol)
   Genes: HMPREF9246_RS08235

13. Phosphoglycerate Kinase, EC 2.7.2.3
   3-Phospho-D-glycerate + ATP <=> 3-Phospho-D-glyceroyl phosphate + ADP  (cytosol)
   Genes: WP_004816695.1 or HMPREF9246_RS03015

14. Phosphoglycerate Mutase, EC 5.4.2.1, 5.4.2.11, 5.4.2.12
   D-Glycerate 2-phosphate <=> 3-Phospho-D-glycerate  (cytosol)
   Genes: WP_004816483.1 or HMPREF9246_RS00415

15. Fructose-Bisphosphatase, EC 3.1.3.11
   D-Fructose 1,6-bisphosphate + H2O => D-Fructose 6-phosphate + phosphate  (cytosol)
   Genes: HMPREF9246_RS05830 or HMPREF9246_RS08805 or WP_004818668.1

16. beta-D-Glucose 6-phosphate ketol-isomerase, EC 5.3.1.9
   beta-D-glucose 6-phosphate <=> D-Fructose 6-phosphate  (cytosol)
   Genes: HMPREF9246_RS05610 or WP_004817542.1

17. Phosphofructokinase, EC 2.7.1.11
   ATP + D-Fructose 6-phosphate => ADP + D-Fructose 1,6-bisphosphate + H+  (cytosol)
   Genes: pfkA [WP_004818136.1] or HMPREF9246_RS07420

18. Glucose-6-Phosphate Isomerase, EC 5.3.1.9
   D-Glucose 6-phosphate <=> D-Fructose 6-phosphate  (cytosol)
   Genes: HMPREF9246_RS05610 or WP_004817542.1

19. aldose 1-epimerase (glucose), reversible, EC 5.1.3.3
   beta D-glucose <=> D-glucose  (cytosol)
   Genes: WP_004816996.1

20. Hexokinase (D-Glucose:ATP), EC 2.7.1.1, 2.7.1.2
   ATP + D-glucose => ADP + D-Glucose 6-phosphate + H+  (cytosol)
   Genes: HMPREF9246_RS02425 or CJ192_RS02040 [WP_004816592.1]

21. alpha-D-Glucose 6-phosphate ketol-isomerase, EC 5.3.1.9
   D-Glucose 6-phosphate <=> beta-D-glucose 6-phosphate  (cytosol)
   Genes: WP_004817542.1 or HMPREF9246_RS05610

22. Phosphoglucomutase, EC 5.4.2.2, 5.4.2.5, 5.4.2.8
   D-Glucose 1-phosphate <=> D-Glucose 6-phosphate  (cytosol)
   Genes: WP_004816541.1

23. glucose-1-phosphate adenylyltransferase, EC 2.7.7.27
   ATP + D-Glucose 1-phosphate + H+ => ADP alpha-D-glucoside(2-) + Diphosphate  (cytosol)
   Genes: HMPREF9246_RS02295 and (CJ192_RS01900 [WP_004816575.1] or HMPREF9246_RS02290)

24. ATPD-glucose 6-phosphotransferase, EC 2.7.1.1
   ATP + beta D-glucose => ADP + beta-D-glucose 6-phosphate + H+  (cytosol)
   Genes: CJ192_RS02040 [WP_004816592.1] or HMPREF9246_RS02425

25. Phosphoenolpyruvate Carboxykinase (GTP), EC 4.1.1.32
   GTP + Oxaloacetate => CO2 + GDP + Phosphoenolpyruvate  (cytosol)
   Genes: WP_004816440.1 or HMPREF9246_RS02780

26. Phosphofructokinase, EC 2.7.1.11
   ATP + D-Tagatose 6-phosphate => ADP + H+ + D-Tagatose 1,6-biphosphate  (cytosol)
   Genes: ((HMPREF9246_RS09065 or CJ192_RS08265 [WP_004818644.1] or WP_004818271.1 or HMPREF9246_RS08220) and unknown gene) or (HMPREF9246_RS07420 or pfkA [WP_004818136.1])

27. D-Glyceraldehyde:NAD+ Oxidoreductase Ec:1.2.1.3
   D-Glyceraldehyde + H2O + NAD+ <=> D-glycerate + 2 H+ + NADH  (cytosol)
   Genes: CJ192_RS05810 [WP_004817938.1] or WP_004817956.1 or HMPREF9246_RS08210 or WP_004818276.1

Genes: HMPREF9246_RS08235, HMPREF9246_RS07380, HMPREF9246_RS07095, HMPREF9246_RS08210, WP_004817956.1, CJ192_RS05810, WP_004818276.1, HMPREF9246_RS03005, HMPREF9246_RS05060, HMPREF9246_RS05830, HMPREF9246_RS08805, WP_004818668.1, HMPREF9246_RS09065, CJ192_RS08265, WP_004818271.1, HMPREF9246_RS08220, WP_004817542.1, HMPREF9246_RS05610, WP_004816996.1, HMPREF9246_RS03020, HMPREF9246_RS02295, CJ192_RS01900, HMPREF9246_RS02290, HMPREF9246_RS02425, CJ192_RS02040, HMPREF9246_RS02055, CJ192_RS03120, HMPREF9246_RS05875, WP_004816524.1, WP_004816440.1, HMPREF9246_RS02780, pfkA, HMPREF9246_RS07420, WP_004816695.1, HMPREF9246_RS03015, WP_004816483.1, HMPREF9246_RS00415, WP_004816541.1, WP_004818804.1, HMPREF9246_RS09280, WP_004818079.1, HMPREF9246_RS07415, HMPREF9246_RS03010, HMPREF9246_RS06785

Subsystem: Glycolysis/gluconeogenesis